One subsystem of AGORA2 Clostridium nexile DSM 1787, a genome-scale metabolic model of Clostridium nexile DSM 1787, version 2.01: 12 reactions and 11 genes.

reaction | equation | compartment | EC | gene rule | PMID
alkaline phosphatase (Dihydroneopterin) | 7,8-dihydroneopterin 3-triphosphate(4-) + 3 Water => Dihydroneopterin + 2 proton + 3 hydrogenphosphate | cytosol | 3.1.3.1 | 500632.7.peg.1932 | -
Meso-diaminopimelate D-dehydrogenase | meso-2,6-Diaminoheptanedioate + Water + Nicotinamide adenine dinucleotide phosphate <=> proton + L-2-Amino-6-oxopimelate + Nicotinamide adenine dinucleotide phosphate - reduced + Ammonium | cytosol | 1.4.1.16 | 500632.7.1547.peg | -
dihydrofolate synthase | ATP + Dihydropteroate + L-glutamate => ADP + 7,8-Dihydrofolate + proton + hydrogenphosphate | cytosol | 6.3.2.12 | 500632.7.3287_11_19.peg | -
dihydrofolate reductase | 7,8-Dihydrofolate + Nicotinamide adenine dinucleotide phosphate <=> Folate + Nicotinamide adenine dinucleotide phosphate - reduced | cytosol | 1.5.1.3 | 500632.7.peg.2652 | -
Dihydrofolate Reductase | 7,8-Dihydrofolate + proton + Nicotinamide adenine dinucleotide phosphate - reduced <=> Nicotinamide adenine dinucleotide phosphate + 5,6,7,8-Tetrahydrofolate | cytosol | 1.5.1.3 | 500632.7.2652_12.peg | -
TetrahydrofolateL-glutamate gamma-ligase (ADP-forming) | ATP + L-glutamate + 5,6,7,8-Tetrahydrofolate => ADP + proton + hydrogenphosphate + Tetrahydrofolyl-[Glu](2) | cytosol | 6.3.2.17 | 500632.7.3287_11_19.peg | -
Formate-Tetrahydrofolate Ligase | ATP + Formate + 5,6,7,8-Tetrahydrofolate => 10-Formyltetrahydrofolate + ADP + hydrogenphosphate | cytosol | 6.3.2.17 | 500632.7.peg.1610 | -
Folylpolyglutamate Synthetase (10Fthf) | 10-Formyltetrahydrofolate + ATP + 4 L-glutamate => 10-formyltetrahydrofolate-[Glu](5) + ADP + 3 Water + proton + hydrogenphosphate | cytosol | 6.3.2.17 | 500632.7.peg.3287 | -
Methenyltetrahydrofolate Cyclohydrolase | Water + 5,10-Methenyltetrahydrofolate <=> 10-Formyltetrahydrofolate + proton | cytosol | 3.5.4.9 | (500632.7.peg.1610 and 500632.7.peg.1611) or 500632.7.peg.1716 | -
5-Formethyltetrahydrofolate Cyclo-Ligase | 5-formyltetrahydrofolate(2-) + ATP => ADP + 5,10-Methenyltetrahydrofolate + hydrogenphosphate | cytosol | 6.3.3.2 | 500632.7.peg.1316 | -
Methylenetetrahydrofolate Dehydrogenase (NADP) | 5,10-Methylenetetrahydrofolate + Nicotinamide adenine dinucleotide phosphate <=> 5,10-Methenyltetrahydrofolate + Nicotinamide adenine dinucleotide phosphate - reduced | cytosol | 1.5.1.5 | 500632.7.peg.1611 or 500632.7.peg.1716 | -
methylenetetrahydrofolate reductase NADPH2 | 5-Methyltetrahydrofolate + Nicotinamide adenine dinucleotide phosphate <=> 2 proton + 5,10-Methylenetetrahydrofolate + Nicotinamide adenine dinucleotide phosphate - reduced | cytosol | 1.5.1.20 | 500632.7.peg.2790 | -

Genes: 500632.7.peg.1932, 500632.7.1547.peg, 500632.7.peg.2652, 500632.7.2652_12.peg, 500632.7.3287_11_19.peg, 500632.7.peg.3287, 500632.7.peg.1316, 500632.7.peg.1610, 500632.7.peg.2790, 500632.7.peg.1611, 500632.7.peg.1716

Subsystem: Folate metabolism